Integrated stress response (ISR) signaling pathway - Aceticella autotrophica
KEGG pathway aaut04156
Organism: Aceticella autotrophica (Prokaryotes > Bacteria > Clostridia > Aceticella)
The steps and any description are KEGG's general ones. This genome's genes are matched to them by orthology.
Only part of this genome's gene assignments is listed here.
Class: Cellular Processes > Cell growth and death

[Genes]
- dnaK (ACETAC_04765): molecular chaperone DnaK [K04043]
- groL (ACETAC_08745): chaperonin GroEL [K04077; EC 5.6.1.7]
